UMP biosynthesis via de novo pathway in Salinibacterium amurskyense

Class: Pyrimidine metabolism. Proteins placed by automatic annotation (unreviewed entries).

Sub-pathway: (S)-dihydroorotate from bicarbonate
Step 1 of 3: carbamoyl-phosphate synthase (glutamine-hydrolyzing) (EC 6.3.5.5); glutaminase (EC 3.5.1.2). Genes: carA (CLV85_1529, A0A2M9D9I9)
  hydrogencarbonate + L-glutamine + 2 ATP + H2O = carbamoyl phosphate + L-glutamate + 2 ADP + phosphate + 2 H(+) [RHEA:18633]
  L-glutamine + H2O = L-glutamate + NH4(+) [RHEA:15889]
Step 1 of 3: carbamoyl-phosphate synthase (glutamine-hydrolyzing) (EC 6.3.5.5); carbamoyl-phosphate synthase (ammonia) (EC 6.3.4.16). Genes: carB (CLV85_1530, A0A2M9D9D3)
  hydrogencarbonate + L-glutamine + 2 ATP + H2O = carbamoyl phosphate + L-glutamate + 2 ADP + phosphate + 2 H(+) [RHEA:18633]
  hydrogencarbonate + NH4(+) + 2 ATP = carbamoyl phosphate + 2 ADP + phosphate + 2 H(+) [RHEA:18029]
Step 2 of 3: aspartate carbamoyltransferase (EC 2.1.3.2). Genes: pyrB (CLV85_1526, A0A2M9D9B5)
  carbamoyl phosphate + L-aspartate = N-carbamoyl-L-aspartate + phosphate + H(+) [RHEA:20013]
Step 3 of 3: dihydroorotase (EC 3.5.2.3). Genes: pyrC (CLV85_1527, A0A2M9D9R2)
  (S)-dihydroorotate + H2O = N-carbamoyl-L-aspartate + H(+) [RHEA:24296]

Sub-pathway: orotate from (S)-dihydroorotate (quinone route)
Step 1 of 1: dihydroorotate dehydrogenase (quinone) (EC 1.3.5.2). Genes: pyrD (CLV85_1684, A0A2M9DAG3)
  (S)-dihydroorotate + a quinone = orotate + a quinol [RHEA:30187]

Sub-pathway: UMP from orotate
Step 1 of 2: orotate phosphoribosyltransferase (EC 2.4.2.10). Genes: pyrE (CLV85_0431, A0A2M9D6I0)
  orotidine 5'-phosphate + diphosphate = orotate + 5-phospho-alpha-D-ribose 1-diphosphate [RHEA:10380]
Step 2 of 2: orotidine-5'-phosphate decarboxylase (EC 4.1.1.23). Genes: CLV85_1531 (A0A2M9D9J0)
  orotidine 5'-phosphate + H(+) = UMP + CO2 [RHEA:11596]
